Pathway: RNA degradation - Gracilibacillus caseinilyticus
KEGG pathway gcs03018
Organism: Gracilibacillus caseinilyticus (Prokaryotes > Bacteria > Bacilli > Gracilibacillus)
Derived from the reference map by orthology, which does not show that the pathway is active here.
Class: Genetic Information Processing > Folding, sorting and degradation

[Genes]
  MUN88_06465: 6-phosphofructokinase [K00850; EC 2.7.1.11]
  pfkA (MUN88_13885): 6-phosphofructokinase [K00850; EC 2.7.1.11]
  MUN88_01565: RNA degradosome polyphosphate kinase [K00937; EC 2.7.4.1]
  pnp (MUN88_17505): polyribonucleotide nucleotidyltransferase [K00962; EC 2.7.7.8]
  eno (MUN88_19700): phosphopyruvate hydratase [K01689; EC 4.2.1.11]
  rho (MUN88_09335): transcription termination factor Rho [K03628]
  recQ (MUN88_09070): DNA helicase RecQ [K03654; EC 5.6.2.4]
  MUN88_16015: ATP-dependent DNA helicase [K03654; EC 5.6.2.4]
  hfq (MUN88_17345): host factor-I protein [K03666]
  dnaK (MUN88_15180): molecular chaperone DnaK [K04043]
  groL (MUN88_02835): chaperonin GroEL [K04077; EC 5.6.1.7]
  MUN88_02075: DEAD/DEAH box helicase [K05592; EC 5.6.2.7]
  MUN88_03130: DEAD/DEAH box helicase [K05592; EC 5.6.2.7]
  rnr (MUN88_19655): ribonuclease R [K12573; EC 3.1.13.1]
  rnjA (MUN88_18455): ribonuclease J [K12574; EC 3.1.-.-]
  rny (MUN88_17400): ribonucrease Y [K18682; EC 3.1.-.-]
